One subsystem of AGORA2 Lachnospiraceae nov ERR1022381, a genome-scale metabolic model of Lachnospiraceae nov ERR1022381, version 2.01: 139 reactions and 265 genes (part 1 of 2).
Reactions are grouped by the subsystem they have in other AGORA2 strains.

- Acetaldehyde [extracellular] ⇌ Acetaldehyde [cytoplasm]. Acetaldehyde Reversible Transport, no gene assigned. MetaNetX MNXR95212.
- N-acetyl-D-glucosamine [extracellular] + Phosphoenolpyruvate [cytoplasm] → N-acetyl-D-glucosamine 6-phosphate(2-) [cytoplasm] + Pyruvate [cytoplasm]. N-Acetyl-D-glucosamine transport via PEP:Pyr PTS (EC 2.7.1.69), encoded by ERR1022381.contigs.RAST.CDS.2465 and unknown gene and ERR1022381.contigs.RAST.CDS.2465 and (ERR1022381.contigs.RAST.CDS.1494 or ERR1022381.contigs.RAST.CDS.478). MetaNetX MNXR81468.
- Acetate [extracellular] ⇌ Acetate [cytoplasm]. acetate transporter, no gene assigned.
- Adenosylcobalamin [extracellular] + ATP [cytoplasm] + Water [cytoplasm] → Adenosylcobalamin [cytoplasm] + ADP [cytoplasm] + proton [cytoplasm] + hydrogenphosphate [cytoplasm]. Adenosylcobalamin transport via ABC system, encoded by (ERR1022381.contigs.RAST.CDS.702 or ERR1022381.contigs.RAST.CDS.2291) and (ERR1022381.contigs.RAST.CDS.2290 or ERR1022381.contigs.RAST.CDS.703) and ERR1022381.contigs.RAST.CDS.2292. MetaNetX MNXR79875.
- L-alanyl-L-aspartate [extracellular] + ATP [cytoplasm] + Water [cytoplasm] → ADP [cytoplasm] + L-alanyl-L-aspartate [cytoplasm] + proton [cytoplasm] + hydrogenphosphate [cytoplasm]. L-alanyl-L-aspartate transport via ABC system, encoded by ERR1022381.contigs.RAST.CDS.1039 or ERR1022381.contigs.RAST.CDS.4142 or ERR1022381.contigs.RAST.CDS.142 or ERR1022381.contigs.RAST.CDS.4132 or ERR1022381.contigs.RAST.CDS.4348 or ERR1022381.contigs.RAST.CDS.4327 or ERR1022381.contigs.RAST.CDS.1060 or ERR1022381.contigs.RAST.CDS.4346 or ERR1022381.contigs.RAST.CDS.144 or ERR1022381.contigs.RAST.CDS.4144 or ERR1022381.contigs.RAST.CDS.4349 or ERR1022381.contigs.RAST.CDS.1059 or ERR1022381.contigs.RAST.CDS.143 or ERR1022381.contigs.RAST.CDS.4328 or ERR1022381.contigs.RAST.CDS.1038 or ERR1022381.contigs.RAST.CDS.4133 or ERR1022381.contigs.RAST.CDS.4143 or ERR1022381.contigs.RAST.CDS.4136 or ERR1022381.contigs.RAST.CDS.5770 or ERR1022381.contigs.RAST.CDS.1035 or ERR1022381.contigs.RAST.CDS.5238 or ERR1022381.contigs.RAST.CDS.1061 or ERR1022381.contigs.RAST.CDS.4350 or ERR1022381.contigs.RAST.CDS.4326 or ERR1022381.contigs.RAST.CDS.146 or ERR1022381.contigs.RAST.CDS.4141. MetaNetX MNXR66728.
- L-alanyl-L-glutamine [extracellular] + ATP [cytoplasm] + Water [cytoplasm] → ADP [cytoplasm] + L-alanyl-L-glutamine [cytoplasm] + proton [cytoplasm] + hydrogenphosphate [cytoplasm]. L-alanyl-L-glutamine transport via ABC system, encoded by ERR1022381.contigs.RAST.CDS.4132 or ERR1022381.contigs.RAST.CDS.142 or ERR1022381.contigs.RAST.CDS.1039 or ERR1022381.contigs.RAST.CDS.4142 or ERR1022381.contigs.RAST.CDS.1060 or ERR1022381.contigs.RAST.CDS.4327 or ERR1022381.contigs.RAST.CDS.4348 or ERR1022381.contigs.RAST.CDS.4346 or ERR1022381.contigs.RAST.CDS.4144 or ERR1022381.contigs.RAST.CDS.144 or ERR1022381.contigs.RAST.CDS.143 or ERR1022381.contigs.RAST.CDS.1059 or ERR1022381.contigs.RAST.CDS.4349 or ERR1022381.contigs.RAST.CDS.4143 or ERR1022381.contigs.RAST.CDS.4133 or ERR1022381.contigs.RAST.CDS.1038 or ERR1022381.contigs.RAST.CDS.4328 or ERR1022381.contigs.RAST.CDS.5770 or ERR1022381.contigs.RAST.CDS.4136 or ERR1022381.contigs.RAST.CDS.1035 or ERR1022381.contigs.RAST.CDS.4141 or ERR1022381.contigs.RAST.CDS.146 or ERR1022381.contigs.RAST.CDS.5238 or ERR1022381.contigs.RAST.CDS.4326 or ERR1022381.contigs.RAST.CDS.4350 or ERR1022381.contigs.RAST.CDS.1061. MetaNetX MNXR66733.
- L-alanyl-L-glutamate [extracellular] + ATP [cytoplasm] + Water [cytoplasm] → ADP [cytoplasm] + L-alanyl-L-glutamate [cytoplasm] + proton [cytoplasm] + hydrogenphosphate [cytoplasm]. L-alanyl-L-glutamate transport via ABC system, encoded by ERR1022381.contigs.RAST.CDS.4132 or ERR1022381.contigs.RAST.CDS.4142 or ERR1022381.contigs.RAST.CDS.1039 or ERR1022381.contigs.RAST.CDS.142 or ERR1022381.contigs.RAST.CDS.1060 or ERR1022381.contigs.RAST.CDS.4327 or ERR1022381.contigs.RAST.CDS.4348 or ERR1022381.contigs.RAST.CDS.4346 or ERR1022381.contigs.RAST.CDS.4144 or ERR1022381.contigs.RAST.CDS.144 or ERR1022381.contigs.RAST.CDS.4143 or ERR1022381.contigs.RAST.CDS.4133 or ERR1022381.contigs.RAST.CDS.1038 or ERR1022381.contigs.RAST.CDS.4328 or ERR1022381.contigs.RAST.CDS.143 or ERR1022381.contigs.RAST.CDS.1059 or ERR1022381.contigs.RAST.CDS.4349 or ERR1022381.contigs.RAST.CDS.5770 or ERR1022381.contigs.RAST.CDS.4136 or ERR1022381.contigs.RAST.CDS.4326 or ERR1022381.contigs.RAST.CDS.5238 or ERR1022381.contigs.RAST.CDS.4350 or ERR1022381.contigs.RAST.CDS.1061 or ERR1022381.contigs.RAST.CDS.146 or ERR1022381.contigs.RAST.CDS.4141 or ERR1022381.contigs.RAST.CDS.1035. MetaNetX MNXR27782.
- L-alanylglycine [extracellular] + ATP [cytoplasm] + Water [cytoplasm] → ADP [cytoplasm] + L-alanylglycine [cytoplasm] + proton [cytoplasm] + hydrogenphosphate [cytoplasm]. L-alanylglycine transport via ABC system, encoded by ERR1022381.contigs.RAST.CDS.4348 or ERR1022381.contigs.RAST.CDS.4327 or ERR1022381.contigs.RAST.CDS.1060 or ERR1022381.contigs.RAST.CDS.142 or ERR1022381.contigs.RAST.CDS.1039 or ERR1022381.contigs.RAST.CDS.4142 or ERR1022381.contigs.RAST.CDS.4132 or ERR1022381.contigs.RAST.CDS.4346 or ERR1022381.contigs.RAST.CDS.4144 or ERR1022381.contigs.RAST.CDS.144 or ERR1022381.contigs.RAST.CDS.1038 or ERR1022381.contigs.RAST.CDS.4143 or ERR1022381.contigs.RAST.CDS.4133 or ERR1022381.contigs.RAST.CDS.4328 or ERR1022381.contigs.RAST.CDS.143 or ERR1022381.contigs.RAST.CDS.4349 or ERR1022381.contigs.RAST.CDS.1059 or ERR1022381.contigs.RAST.CDS.4136 or ERR1022381.contigs.RAST.CDS.5770 or ERR1022381.contigs.RAST.CDS.5238 or ERR1022381.contigs.RAST.CDS.4350 or ERR1022381.contigs.RAST.CDS.4326 or ERR1022381.contigs.RAST.CDS.1061 or ERR1022381.contigs.RAST.CDS.4141 or ERR1022381.contigs.RAST.CDS.146 or ERR1022381.contigs.RAST.CDS.1035. MetaNetX MNXR66734.
- L-alanyl-L-histidine [extracellular] + ATP [cytoplasm] + Water [cytoplasm] → ADP [cytoplasm] + L-alanyl-L-histidine [cytoplasm] + proton [cytoplasm] + hydrogenphosphate [cytoplasm]. L-alanyl-L-histidine transport via ABC system, encoded by ERR1022381.contigs.RAST.CDS.4132 or ERR1022381.contigs.RAST.CDS.142 or ERR1022381.contigs.RAST.CDS.4142 or ERR1022381.contigs.RAST.CDS.1039 or ERR1022381.contigs.RAST.CDS.4327 or ERR1022381.contigs.RAST.CDS.1060 or ERR1022381.contigs.RAST.CDS.4348 or ERR1022381.contigs.RAST.CDS.144 or ERR1022381.contigs.RAST.CDS.4144 or ERR1022381.contigs.RAST.CDS.4346 or ERR1022381.contigs.RAST.CDS.4328 or ERR1022381.contigs.RAST.CDS.4143 or ERR1022381.contigs.RAST.CDS.4133 or ERR1022381.contigs.RAST.CDS.1038 or ERR1022381.contigs.RAST.CDS.1059 or ERR1022381.contigs.RAST.CDS.4349 or ERR1022381.contigs.RAST.CDS.143 or ERR1022381.contigs.RAST.CDS.4136 or ERR1022381.contigs.RAST.CDS.5770 or ERR1022381.contigs.RAST.CDS.1035 or ERR1022381.contigs.RAST.CDS.4350 or ERR1022381.contigs.RAST.CDS.5238 or ERR1022381.contigs.RAST.CDS.4326 or ERR1022381.contigs.RAST.CDS.1061 or ERR1022381.contigs.RAST.CDS.146 or ERR1022381.contigs.RAST.CDS.4141. MetaNetX MNXR66735.
- L-alanyl-L-leucine [extracellular] + ATP [cytoplasm] + Water [cytoplasm] → ADP [cytoplasm] + L-alanyl-L-leucine [cytoplasm] + proton [cytoplasm] + hydrogenphosphate [cytoplasm]. L-alanyl-L-leucine transport via ABC system, encoded by ERR1022381.contigs.RAST.CDS.142 or ERR1022381.contigs.RAST.CDS.1039 or ERR1022381.contigs.RAST.CDS.4142 or ERR1022381.contigs.RAST.CDS.4132 or ERR1022381.contigs.RAST.CDS.4348 or ERR1022381.contigs.RAST.CDS.4327 or ERR1022381.contigs.RAST.CDS.1060 or ERR1022381.contigs.RAST.CDS.4346 or ERR1022381.contigs.RAST.CDS.144 or ERR1022381.contigs.RAST.CDS.4144 or ERR1022381.contigs.RAST.CDS.4328 or ERR1022381.contigs.RAST.CDS.4143 or ERR1022381.contigs.RAST.CDS.4133 or ERR1022381.contigs.RAST.CDS.1038 or ERR1022381.contigs.RAST.CDS.1059 or ERR1022381.contigs.RAST.CDS.4349 or ERR1022381.contigs.RAST.CDS.143 or ERR1022381.contigs.RAST.CDS.5770 or ERR1022381.contigs.RAST.CDS.4136 or ERR1022381.contigs.RAST.CDS.1061 or ERR1022381.contigs.RAST.CDS.5238 or ERR1022381.contigs.RAST.CDS.4350 or ERR1022381.contigs.RAST.CDS.4326 or ERR1022381.contigs.RAST.CDS.146 or ERR1022381.contigs.RAST.CDS.4141 or ERR1022381.contigs.RAST.CDS.1035. MetaNetX MNXR66736.
- L-alanyl-L-threonine [extracellular] + ATP [cytoplasm] + Water [cytoplasm] → ADP [cytoplasm] + L-alanyl-L-threonine [cytoplasm] + proton [cytoplasm] + hydrogenphosphate [cytoplasm]. L-alanyl-L-threonine transport via ABC system, encoded by ERR1022381.contigs.RAST.CDS.4132 or ERR1022381.contigs.RAST.CDS.142 or ERR1022381.contigs.RAST.CDS.4142 or ERR1022381.contigs.RAST.CDS.1039 or ERR1022381.contigs.RAST.CDS.1060 or ERR1022381.contigs.RAST.CDS.4327 or ERR1022381.contigs.RAST.CDS.4348 or ERR1022381.contigs.RAST.CDS.4346 or ERR1022381.contigs.RAST.CDS.4144 or ERR1022381.contigs.RAST.CDS.144 or ERR1022381.contigs.RAST.CDS.4328 or ERR1022381.contigs.RAST.CDS.4143 or ERR1022381.contigs.RAST.CDS.4133 or ERR1022381.contigs.RAST.CDS.1038 or ERR1022381.contigs.RAST.CDS.1059 or ERR1022381.contigs.RAST.CDS.4349 or ERR1022381.contigs.RAST.CDS.143 or ERR1022381.contigs.RAST.CDS.4136 or ERR1022381.contigs.RAST.CDS.5770 or ERR1022381.contigs.RAST.CDS.5238 or ERR1022381.contigs.RAST.CDS.4350 or ERR1022381.contigs.RAST.CDS.4326 or ERR1022381.contigs.RAST.CDS.1061 or ERR1022381.contigs.RAST.CDS.4141 or ERR1022381.contigs.RAST.CDS.146 or ERR1022381.contigs.RAST.CDS.1035. MetaNetX MNXR79909.
- Allantoin [extracellular] + proton [extracellular] ⇌ Allantoin [cytoplasm] + proton [cytoplasm]. Allatoin transport in via proton symport, encoded by ERR1022381.contigs.RAST.CDS.1655. MetaNetX MNXR81660.
- Arbutin [extracellular] + Phosphoenolpyruvate [cytoplasm] → Arbutin 6-phosphate [cytoplasm] + Pyruvate [cytoplasm]. arbutin transport via PEP:Pyr PTS, encoded by (ERR1022381.contigs.RAST.CDS.2969 or ERR1022381.contigs.RAST.CDS.481 or ERR1022381.contigs.RAST.CDS.925 or ERR1022381.contigs.RAST.CDS.2970 or ERR1022381.contigs.RAST.CDS.1497) and unknown gene and (ERR1022381.contigs.RAST.CDS.1497 or ERR1022381.contigs.RAST.CDS.925 or ERR1022381.contigs.RAST.CDS.2970 or ERR1022381.contigs.RAST.CDS.481 or ERR1022381.contigs.RAST.CDS.2969) and (ERR1022381.contigs.RAST.CDS.1497 or ERR1022381.contigs.RAST.CDS.925 or ERR1022381.contigs.RAST.CDS.2970 or ERR1022381.contigs.RAST.CDS.481 or ERR1022381.contigs.RAST.CDS.2969) and (ERR1022381.contigs.RAST.CDS.1494 or ERR1022381.contigs.RAST.CDS.478). MetaNetX MNXR27756.
- L-arabinose [extracellular] + ATP [cytoplasm] + Water [cytoplasm] → ADP [cytoplasm] + L-arabinose [cytoplasm] + proton [cytoplasm] + hydrogenphosphate [cytoplasm]. L-arabinose transport via ABC system (EC 3.6.3.17), encoded by (ERR1022381.contigs.RAST.CDS.2722 and (ERR1022381.contigs.RAST.CDS.5580 or ERR1022381.contigs.RAST.CDS.3313 or ERR1022381.contigs.RAST.CDS.1451 or ERR1022381.contigs.RAST.CDS.2721) and ERR1022381.contigs.RAST.CDS.1452) or ERR1022381.contigs.RAST.CDS.1105 or ERR1022381.contigs.RAST.CDS.3644 or ERR1022381.contigs.RAST.CDS.5151 or ERR1022381.contigs.RAST.CDS.2658 or ERR1022381.contigs.RAST.CDS.5150 or ERR1022381.contigs.RAST.CDS.2659 or ERR1022381.contigs.RAST.CDS.5149 or ERR1022381.contigs.RAST.CDS.2660. MetaNetX MNXR774.
- Arsenobetaine [extracellular] + proton [extracellular] ⇌ Arsenobetaine [cytoplasm] + proton [cytoplasm]. arsenobetaine transport in via proton symport, encoded by ERR1022381.contigs.RAST.CDS.577 or ERR1022381.contigs.RAST.CDS.2328 or ERR1022381.contigs.RAST.CDS.1991. MetaNetX MNXR79899.
- ATP [cytoplasm] + Biotin [extracellular] + Water [cytoplasm] → ADP [cytoplasm] + Biotin [cytoplasm] + proton [cytoplasm] + hydrogenphosphate [cytoplasm]. Biotin transport via ABC system, encoded by ERR1022381.contigs.RAST.CDS.3499 or ERR1022381.contigs.RAST.CDS.4490. MetaNetX MNXR27598.
- ATP [cytoplasm] + butanesulfonate [extracellular] + Water [cytoplasm] → ADP [cytoplasm] + butanesulfonate [cytoplasm] + proton [cytoplasm] + hydrogenphosphate [cytoplasm]. butanesulfonate transport via ABC system, encoded by unknown gene and ERR1022381.contigs.RAST.CDS.4604 and ERR1022381.contigs.RAST.CDS.5767. MetaNetX MNXR55116.
- calcium(2+) [extracellular] + proton [cytoplasm] → calcium(2+) [cytoplasm] + proton [extracellular]. Calcium transport via proton antiport, irreversible, no gene assigned. MetaNetX MNXR1036.
- ATP [cytoplasm] + Cob(I)alamin [extracellular] + Water [cytoplasm] → ADP [cytoplasm] + Cob(I)alamin [cytoplasm] + proton [cytoplasm] + hydrogenphosphate [cytoplasm]. Cob(1)alamin transport via ABC system (EC 3.6.3.33), encoded by (ERR1022381.contigs.RAST.CDS.2290 or ERR1022381.contigs.RAST.CDS.703) and ERR1022381.contigs.RAST.CDS.2292 and unknown gene and (ERR1022381.contigs.RAST.CDS.702 or ERR1022381.contigs.RAST.CDS.2291). MetaNetX MNXR81871.
- ATP [cytoplasm] + Cob(II)alamin [extracellular] + Water [cytoplasm] → ADP [cytoplasm] + Cob(II)alamin [cytoplasm] + proton [cytoplasm] + hydrogenphosphate [cytoplasm]. Cob(II)alamin transport via ABC system, encoded by (ERR1022381.contigs.RAST.CDS.703 or ERR1022381.contigs.RAST.CDS.2290) and ERR1022381.contigs.RAST.CDS.2292 and (ERR1022381.contigs.RAST.CDS.702 or ERR1022381.contigs.RAST.CDS.2291). MetaNetX MNXR79901.
- ATP [cytoplasm] + Cadmium [cytoplasm] + Water [cytoplasm] → ADP [cytoplasm] + Cadmium [extracellular] + proton [cytoplasm] + hydrogenphosphate [cytoplasm]. cadmium transport out via ABC system (EC 3.6.3.3, 3.6.3.46), encoded by ERR1022381.contigs.RAST.CDS.381 or ERR1022381.contigs.RAST.CDS.3686 or ERR1022381.contigs.RAST.CDS.2332. MetaNetX MNXR19981.
- cellobiose [extracellular] + Phosphoenolpyruvate [cytoplasm] → 6-Phospho-beta-D-glucosyl-(1,4)-D-glucose [cytoplasm] + Pyruvate [cytoplasm]. cellobiose transport via PEPPyr PTS, encoded by ((ERR1022381.contigs.RAST.CDS.3269 or ERR1022381.contigs.RAST.CDS.3569) and (ERR1022381.contigs.RAST.CDS.3568 or ERR1022381.contigs.RAST.CDS.3266 or ERR1022381.contigs.RAST.CDS.3267)) or ERR1022381.contigs.RAST.CDS.3268 or ERR1022381.contigs.RAST.CDS.3570. MetaNetX MNXR66727.
- ATP [cytoplasm] + L-cysteinylglycine [extracellular] + Water [cytoplasm] → ADP [cytoplasm] + L-cysteinylglycine [cytoplasm] + proton [cytoplasm] + hydrogenphosphate [cytoplasm]. L-cysteinylglycine transport via ABC system, encoded by ERR1022381.contigs.RAST.CDS.4348 or ERR1022381.contigs.RAST.CDS.4327 or ERR1022381.contigs.RAST.CDS.1060 or ERR1022381.contigs.RAST.CDS.142 or ERR1022381.contigs.RAST.CDS.1039 or ERR1022381.contigs.RAST.CDS.4142 or ERR1022381.contigs.RAST.CDS.4132 or ERR1022381.contigs.RAST.CDS.144 or ERR1022381.contigs.RAST.CDS.4144 or ERR1022381.contigs.RAST.CDS.4346 or ERR1022381.contigs.RAST.CDS.4328 or ERR1022381.contigs.RAST.CDS.1038 or ERR1022381.contigs.RAST.CDS.4133 or ERR1022381.contigs.RAST.CDS.4143 or ERR1022381.contigs.RAST.CDS.4349 or ERR1022381.contigs.RAST.CDS.1059 or ERR1022381.contigs.RAST.CDS.143 or ERR1022381.contigs.RAST.CDS.5770 or ERR1022381.contigs.RAST.CDS.4136 or ERR1022381.contigs.RAST.CDS.1035 or ERR1022381.contigs.RAST.CDS.4350 or ERR1022381.contigs.RAST.CDS.5238 or ERR1022381.contigs.RAST.CDS.4326 or ERR1022381.contigs.RAST.CDS.1061 or ERR1022381.contigs.RAST.CDS.4141 or ERR1022381.contigs.RAST.CDS.146. MetaNetX MNXR1130.
- Carbon dioxide [extracellular] ⇌ Carbon dioxide [cytoplasm]. CO2 Transporter via Diffusion, no gene assigned. MetaNetX MNXR96810.
- Co2+ [cytoplasm] ⇌ Co2+ [extracellular]. cobalt transport in/out via permease (no H+), encoded by ERR1022381.contigs.RAST.CDS.4096. MetaNetX MNXR82021.
- chromate [cytoplasm] + proton [extracellular] ⇌ chromate [extracellular] + proton [cytoplasm]. chromate transport out via proton antiport, encoded by ERR1022381.contigs.RAST.CDS.4266 or ERR1022381.contigs.RAST.CDS.4265. MetaNetX MNXR79905.
- cytosine [extracellular] + proton [extracellular] → cytosine [cytoplasm] + proton [cytoplasm]. cytosine transport in via proton symport, encoded by ERR1022381.contigs.RAST.CDS.1655.
- meso-2,6-Diaminoheptanedioate [extracellular] + ATP [cytoplasm] + Water [cytoplasm] → meso-2,6-Diaminoheptanedioate [cytoplasm] + ADP [cytoplasm] + proton [cytoplasm] + hydrogenphosphate [cytoplasm]. M-diaminopimelic acid ABC transport, no gene assigned. MetaNetX MNXR1433.
- laurate [extracellular] ⇌ laurate [cytoplasm]. Fatty acid (dodecanoate) transport via facilitated irreversible diffusion, no gene assigned. MetaNetX MNXR1481.
- 2-Dehydro-3-deoxy-D-gluconate [extracellular] + proton [extracellular] ⇌ 2-Dehydro-3-deoxy-D-gluconate [cytoplasm] + proton [cytoplasm]. 2-dehydro-3-deoxy-D-gluconate transport via proton symport, reversible, encoded by ERR1022381.contigs.RAST.CDS.4150 or ERR1022381.contigs.RAST.CDS.4116 or ERR1022381.contigs.RAST.CDS.365. MetaNetX MNXR1483.
- ATP [cytoplasm] + Dextrin [extracellular] + Water [cytoplasm] → ADP [cytoplasm] + Dextrin [cytoplasm] + proton [cytoplasm] + hydrogenphosphate [cytoplasm]. Dextrin uptake via ABC transporter, no gene assigned.
- ATP [cytoplasm] + 2-deoxy-D-ribose [extracellular] + Water [cytoplasm] → ADP [cytoplasm] + 2-deoxy-D-ribose [cytoplasm] + proton [cytoplasm] + hydrogenphosphate [cytoplasm]. Deoxyribose transport via ABC system, encoded by (ERR1022381.contigs.RAST.CDS.1086 or ERR1022381.contigs.RAST.CDS.818 or ERR1022381.contigs.RAST.CDS.4755 or ERR1022381.contigs.RAST.CDS.5505 or ERR1022381.contigs.RAST.CDS.1461 or ERR1022381.contigs.RAST.CDS.953 or ERR1022381.contigs.RAST.CDS.619 or ERR1022381.contigs.RAST.CDS.5152 or ERR1022381.contigs.RAST.CDS.2354 or ERR1022381.contigs.RAST.CDS.875 or ERR1022381.contigs.RAST.CDS.567 or ERR1022381.contigs.RAST.CDS.5030 or ERR1022381.contigs.RAST.CDS.4229) and (ERR1022381.contigs.RAST.CDS.3504 or ERR1022381.contigs.RAST.CDS.566 or ERR1022381.contigs.RAST.CDS.2674 or ERR1022381.contigs.RAST.CDS.4756 or ERR1022381.contigs.RAST.CDS.4666 or ERR1022381.contigs.RAST.CDS.4230 or ERR1022381.contigs.RAST.CDS.819 or ERR1022381.contigs.RAST.CDS.957 or ERR1022381.contigs.RAST.CDS.1245 or ERR1022381.contigs.RAST.CDS.5587 or ERR1022381.contigs.RAST.CDS.874 or ERR1022381.contigs.RAST.CDS.5506 or ERR1022381.contigs.RAST.CDS.1462 or ERR1022381.contigs.RAST.CDS.5031 or ERR1022381.contigs.RAST.CDS.1087 or ERR1022381.contigs.RAST.CDS.952 or ERR1022381.contigs.RAST.CDS.620 or ERR1022381.contigs.RAST.CDS.637) and (ERR1022381.contigs.RAST.CDS.4754 or ERR1022381.contigs.RAST.CDS.5507 or ERR1022381.contigs.RAST.CDS.5504 or ERR1022381.contigs.RAST.CDS.817 or ERR1022381.contigs.RAST.CDS.876 or ERR1022381.contigs.RAST.CDS.954) and (ERR1022381.contigs.RAST.CDS.820 or ERR1022381.contigs.RAST.CDS.4757). MetaNetX MNXR53371.
- ATP [cytoplasm] + ethanesulfonate [extracellular] + Water [cytoplasm] → ADP [cytoplasm] + ethanesulfonate [cytoplasm] + proton [cytoplasm] + hydrogenphosphate [cytoplasm]. ethanesulfonate transport via ABC system, encoded by ERR1022381.contigs.RAST.CDS.5767 and ERR1022381.contigs.RAST.CDS.4604 and unknown gene. MetaNetX MNXR68817.
- Ethanol [extracellular] + proton [extracellular] ⇌ Ethanol [cytoplasm] + proton [cytoplasm]. ethanol reversible transport via proton symport, no gene assigned.
- ATP [cytoplasm] + Fe2+ [extracellular] + Water [cytoplasm] → ADP [cytoplasm] + Fe2+ [cytoplasm] + proton [cytoplasm] + hydrogenphosphate [cytoplasm]. iron (II) transport via ABC system, encoded by ERR1022381.contigs.RAST.CDS.378 or ERR1022381.contigs.RAST.CDS.3765 or ERR1022381.contigs.RAST.CDS.2541 or ERR1022381.contigs.RAST.CDS.2871. MetaNetX MNXR2211.
- ATP [cytoplasm] + Fe3+ [extracellular] + Water [cytoplasm] → ADP [cytoplasm] + Fe3+ [cytoplasm] + proton [cytoplasm] + hydrogenphosphate [cytoplasm]. iron (III) transport via ABC system (EC 3.6.3.30), no gene assigned. MetaNetX MNXR2227.
- ATP [cytoplasm] + 2 Citrate [extracellular] + Fe3+ [extracellular] + Water [cytoplasm] → ADP [cytoplasm] + 2 Citrate [cytoplasm] + Fe3+ [cytoplasm] + proton [cytoplasm] + hydrogenphosphate [cytoplasm]. iron (III) dicitrate transport via ABC system, encoded by ERR1022381.contigs.RAST.CDS.3631. MetaNetX MNXR2236.
- Folate [extracellular] + proton [extracellular] ⇌ Folate [cytoplasm] + proton [cytoplasm]. Folate Transport via Proton Symport, no gene assigned. MetaNetX MNXR99612.
- Formate [extracellular] ⇌ Formate [cytoplasm]. formate transport via diffusion, no gene assigned.
- D-Fructose [extracellular] + Phosphoenolpyruvate [cytoplasm] → D-Fructose 1-phosphate [cytoplasm] + Pyruvate [cytoplasm]. D-fructose transport via PEP:Pyr PTS, encoded by unknown gene and (ERR1022381.contigs.RAST.CDS.2935 or ERR1022381.contigs.RAST.CDS.3972 or ERR1022381.contigs.RAST.CDS.4261) and (ERR1022381.contigs.RAST.CDS.3972 or ERR1022381.contigs.RAST.CDS.2935 or ERR1022381.contigs.RAST.CDS.4262 or ERR1022381.contigs.RAST.CDS.4261) and (ERR1022381.contigs.RAST.CDS.1494 or ERR1022381.contigs.RAST.CDS.478) and (ERR1022381.contigs.RAST.CDS.2935 or ERR1022381.contigs.RAST.CDS.4260 or ERR1022381.contigs.RAST.CDS.4261). MetaNetX MNXR82881.
- Fumarate [extracellular] + proton [extracellular] ⇌ Fumarate [cytoplasm] + proton [cytoplasm]. fumarate reversible transport via symport, encoded by ERR1022381.contigs.RAST.CDS.2412 or ERR1022381.contigs.RAST.CDS.1613 or ERR1022381.contigs.RAST.CDS.5459 or ERR1022381.contigs.RAST.CDS.3561 or ERR1022381.contigs.RAST.CDS.5529 or ERR1022381.contigs.RAST.CDS.3834 or ERR1022381.contigs.RAST.CDS.4376 or ERR1022381.contigs.RAST.CDS.2252 or ERR1022381.contigs.RAST.CDS.5787 or ERR1022381.contigs.RAST.CDS.1385 or ERR1022381.contigs.RAST.CDS.1619 or ERR1022381.contigs.RAST.CDS.3609 or ERR1022381.contigs.RAST.CDS.2851 or ERR1022381.contigs.RAST.CDS.3838 or ERR1022381.contigs.RAST.CDS.1616 or ERR1022381.contigs.RAST.CDS.2394 or ERR1022381.contigs.RAST.CDS.5297 or ERR1022381.contigs.RAST.CDS.996 or ERR1022381.contigs.RAST.CDS.5093 or ERR1022381.contigs.RAST.CDS.5272 or ERR1022381.contigs.RAST.CDS.5451. MetaNetX MNXR2345.
- galactitol [extracellular] + Phosphoenolpyruvate [cytoplasm] → Galactitol 1-phosphate [cytoplasm] + Pyruvate [cytoplasm]. Galactitol transport via PEP:Pyr PTS, encoded by (ERR1022381.contigs.RAST.CDS.1494 or ERR1022381.contigs.RAST.CDS.478) and unknown gene and ERR1022381.contigs.RAST.CDS.5359 and ERR1022381.contigs.RAST.CDS.5360 and unknown gene. MetaNetX MNXR2532.
- ATP [cytoplasm] + D-Galactose [extracellular] + Water [cytoplasm] → ADP [cytoplasm] + D-Galactose [cytoplasm] + proton [cytoplasm] + hydrogenphosphate [cytoplasm]. D-galactose transport via ABC system (EC 3.6.3.17), encoded by ERR1022381.contigs.RAST.CDS.4572 and ERR1022381.contigs.RAST.CDS.4573 and ERR1022381.contigs.RAST.CDS.4570. MetaNetX MNXR50923.
- D-Glucosamine [extracellular] + Phosphoenolpyruvate [cytoplasm] → D-Glucosamine 6-phosphate [cytoplasm] + Pyruvate [cytoplasm]. D-glucosamine transport via PEP:Pyr PTS, encoded by (ERR1022381.contigs.RAST.CDS.1494 or ERR1022381.contigs.RAST.CDS.478) and unknown gene. MetaNetX MNXR2545.
- ATP [cytoplasm] + D-glucose [extracellular] + Water [cytoplasm] → ADP [cytoplasm] + D-glucose [cytoplasm] + proton [cytoplasm] + hydrogenphosphate [cytoplasm]. D-glucose transport via ABC system (EC 3.6.3.17), encoded by ((ERR1022381.contigs.RAST.CDS.1451 or ERR1022381.contigs.RAST.CDS.2721 or ERR1022381.contigs.RAST.CDS.5580 or ERR1022381.contigs.RAST.CDS.3313) and ERR1022381.contigs.RAST.CDS.1452 and ERR1022381.contigs.RAST.CDS.2722) or ERR1022381.contigs.RAST.CDS.1105 or ERR1022381.contigs.RAST.CDS.3644. MetaNetX MNXR93922.
- D-glucose [extracellular] + Phosphoenolpyruvate [cytoplasm] → D-Glucose 6-phosphate [cytoplasm] + Pyruvate [cytoplasm]. D-glucose transport via PEP:Pyr PTS, encoded by unknown genes and (ERR1022381.contigs.RAST.CDS.478 or ERR1022381.contigs.RAST.CDS.1494) and unknown gene) or ((ERR1022381.contigs.RAST.CDS.1422 or ERR1022381.contigs.RAST.CDS.4067 or ERR1022381.contigs.RAST.CDS.3961) and (ERR1022381.contigs.RAST.CDS.1422 or ERR1022381.contigs.RAST.CDS.4067 or ERR1022381.contigs.RAST.CDS.3961)). MetaNetX MNXR93928.
- ATP [cytoplasm] + L-glutamine [extracellular] + Water [cytoplasm] → ADP [cytoplasm] + L-glutamine [cytoplasm] + proton [cytoplasm] + hydrogenphosphate [cytoplasm]. L-glutamine transport via ABC system (EC 3.6.3.21), encoded by ERR1022381.contigs.RAST.CDS.3816 and (ERR1022381.contigs.RAST.CDS.5721 or ERR1022381.contigs.RAST.CDS.1761) and unknown gene. MetaNetX MNXR2704.
- D-Glutamate [extracellular] + proton [extracellular] ⇌ D-Glutamate [cytoplasm] + proton [cytoplasm]. D-glutamate transport in via proton symport, no gene assigned.
- ATP [cytoplasm] + L-glutamate [extracellular] + Water [cytoplasm] → ADP [cytoplasm] + L-glutamate [cytoplasm] + proton [cytoplasm] + hydrogenphosphate [cytoplasm]. L-glutamate transport via ABC system (EC 3.6.3.21), encoded by ERR1022381.contigs.RAST.CDS.1044. MetaNetX MNXR39726.
- L-glutamate [extracellular] + proton [extracellular] ⇌ L-glutamate [cytoplasm] + proton [cytoplasm]. L-glutamate transport via proton symport, reversible, encoded by ERR1022381.contigs.RAST.CDS.4127 or ERR1022381.contigs.RAST.CDS.1211 or ERR1022381.contigs.RAST.CDS.5299. MetaNetX MNXR31615.
- L-glutamate [extracellular] + Sodium [extracellular] ⇌ L-glutamate [cytoplasm] + Sodium [cytoplasm]. Na+/glutamate symport (reversible), encoded by ERR1022381.contigs.RAST.CDS.1900 or ERR1022381.contigs.RAST.CDS.1211 or ERR1022381.contigs.RAST.CDS.5299 or ERR1022381.contigs.RAST.CDS.4127. MetaNetX MNXR31616.
- ATP [cytoplasm] + Glycyl-L-asparagine [extracellular] + Water [cytoplasm] → ADP [cytoplasm] + Glycyl-L-asparagine [cytoplasm] + proton [cytoplasm] + hydrogenphosphate [cytoplasm]. Glycyl-L-asparagine transport via ABC system, encoded by ERR1022381.contigs.RAST.CDS.1060 or ERR1022381.contigs.RAST.CDS.4327 or ERR1022381.contigs.RAST.CDS.4348 or ERR1022381.contigs.RAST.CDS.4132 or ERR1022381.contigs.RAST.CDS.142 or ERR1022381.contigs.RAST.CDS.4142 or ERR1022381.contigs.RAST.CDS.1039 or ERR1022381.contigs.RAST.CDS.4144 or ERR1022381.contigs.RAST.CDS.144 or ERR1022381.contigs.RAST.CDS.4346 or ERR1022381.contigs.RAST.CDS.143 or ERR1022381.contigs.RAST.CDS.1059 or ERR1022381.contigs.RAST.CDS.4349 or ERR1022381.contigs.RAST.CDS.4143 or ERR1022381.contigs.RAST.CDS.4133 or ERR1022381.contigs.RAST.CDS.1038 or ERR1022381.contigs.RAST.CDS.4328 or ERR1022381.contigs.RAST.CDS.5770 or ERR1022381.contigs.RAST.CDS.4136 or ERR1022381.contigs.RAST.CDS.4326 or ERR1022381.contigs.RAST.CDS.5238 or ERR1022381.contigs.RAST.CDS.4350 or ERR1022381.contigs.RAST.CDS.1061 or ERR1022381.contigs.RAST.CDS.146 or ERR1022381.contigs.RAST.CDS.4141 or ERR1022381.contigs.RAST.CDS.1035. MetaNetX MNXR66738.
- ATP [cytoplasm] + Glycyl-L-aspartate [extracellular] + Water [cytoplasm] → ADP [cytoplasm] + Glycyl-L-aspartate [cytoplasm] + proton [cytoplasm] + hydrogenphosphate [cytoplasm]. Glycyl-L-aspartate transport via ABC system, encoded by ERR1022381.contigs.RAST.CDS.4348 or ERR1022381.contigs.RAST.CDS.1060 or ERR1022381.contigs.RAST.CDS.4327 or ERR1022381.contigs.RAST.CDS.1039 or ERR1022381.contigs.RAST.CDS.4142 or ERR1022381.contigs.RAST.CDS.142 or ERR1022381.contigs.RAST.CDS.4132 or ERR1022381.contigs.RAST.CDS.4346 or ERR1022381.contigs.RAST.CDS.4144 or ERR1022381.contigs.RAST.CDS.144 or ERR1022381.contigs.RAST.CDS.4328 or ERR1022381.contigs.RAST.CDS.1038 or ERR1022381.contigs.RAST.CDS.4143 or ERR1022381.contigs.RAST.CDS.4133 or ERR1022381.contigs.RAST.CDS.4349 or ERR1022381.contigs.RAST.CDS.1059 or ERR1022381.contigs.RAST.CDS.143 or ERR1022381.contigs.RAST.CDS.4136 or ERR1022381.contigs.RAST.CDS.5770 or ERR1022381.contigs.RAST.CDS.1035 or ERR1022381.contigs.RAST.CDS.146 or ERR1022381.contigs.RAST.CDS.4141 or ERR1022381.contigs.RAST.CDS.4350 or ERR1022381.contigs.RAST.CDS.5238 or ERR1022381.contigs.RAST.CDS.4326 or ERR1022381.contigs.RAST.CDS.1061. MetaNetX MNXR66732.
- glycine betaine [extracellular] + proton [extracellular] ⇌ glycine betaine [cytoplasm] + proton [cytoplasm]. Glycine betaine transport via proton symport, reversible, encoded by ERR1022381.contigs.RAST.CDS.577 or ERR1022381.contigs.RAST.CDS.1991 or ERR1022381.contigs.RAST.CDS.2328. MetaNetX MNXR2745.
- ATP [cytoplasm] + Glycerol 3-phosphate [extracellular] + Water [cytoplasm] → ADP [cytoplasm] + Glycerol 3-phosphate [cytoplasm] + proton [cytoplasm] + hydrogenphosphate [cytoplasm]. sn-Glycerol 3-phosphate transport via ABC system (EC 3.6.3.20), encoded by ERR1022381.contigs.RAST.CDS.5581 or ERR1022381.contigs.RAST.CDS.3314 or ERR1022381.contigs.RAST.CDS.3647 or ERR1022381.contigs.RAST.CDS.5251 or ERR1022381.contigs.RAST.CDS.1041 or ERR1022381.contigs.RAST.CDS.3646 or ERR1022381.contigs.RAST.CDS.3645 or ERR1022381.contigs.RAST.CDS.338. MetaNetX MNXR2750.
- ATP [cytoplasm] + Gly-Cys [extracellular] + Water [cytoplasm] → ADP [cytoplasm] + Gly-Cys [cytoplasm] + proton [cytoplasm] + hydrogenphosphate [cytoplasm]. Gly-Cys ABC transporter, encoded by ERR1022381.contigs.RAST.CDS.142 or ERR1022381.contigs.RAST.CDS.1039 or ERR1022381.contigs.RAST.CDS.4142 or ERR1022381.contigs.RAST.CDS.4132 or ERR1022381.contigs.RAST.CDS.4348 or ERR1022381.contigs.RAST.CDS.1060 or ERR1022381.contigs.RAST.CDS.4327 or ERR1022381.contigs.RAST.CDS.4346 or ERR1022381.contigs.RAST.CDS.144 or ERR1022381.contigs.RAST.CDS.4144 or ERR1022381.contigs.RAST.CDS.4328 or ERR1022381.contigs.RAST.CDS.1038 or ERR1022381.contigs.RAST.CDS.4133 or ERR1022381.contigs.RAST.CDS.4143 or ERR1022381.contigs.RAST.CDS.4349 or ERR1022381.contigs.RAST.CDS.1059 or ERR1022381.contigs.RAST.CDS.143 or ERR1022381.contigs.RAST.CDS.5770 or ERR1022381.contigs.RAST.CDS.4136 or ERR1022381.contigs.RAST.CDS.4350 or ERR1022381.contigs.RAST.CDS.5238 or ERR1022381.contigs.RAST.CDS.1061 or ERR1022381.contigs.RAST.CDS.4326 or ERR1022381.contigs.RAST.CDS.146 or ERR1022381.contigs.RAST.CDS.4141 or ERR1022381.contigs.RAST.CDS.1035. MetaNetX MNXR29608.
- Glycerol [cytoplasm] ⇌ Glycerol [extracellular]. Glycerol Transport via Channel, encoded by ERR1022381.contigs.RAST.CDS.398. MetaNetX MNXR100343.
- ATP [cytoplasm] + Glycyl-L-glutamine [extracellular] + Water [cytoplasm] → ADP [cytoplasm] + Glycyl-L-glutamine [cytoplasm] + proton [cytoplasm] + hydrogenphosphate [cytoplasm]. Glycyl-L-glutamine transport via ABC system, encoded by ERR1022381.contigs.RAST.CDS.4132 or ERR1022381.contigs.RAST.CDS.4142 or ERR1022381.contigs.RAST.CDS.1039 or ERR1022381.contigs.RAST.CDS.142 or ERR1022381.contigs.RAST.CDS.4327 or ERR1022381.contigs.RAST.CDS.1060 or ERR1022381.contigs.RAST.CDS.4348 or ERR1022381.contigs.RAST.CDS.4346 or ERR1022381.contigs.RAST.CDS.4144 or ERR1022381.contigs.RAST.CDS.144 or ERR1022381.contigs.RAST.CDS.4143 or ERR1022381.contigs.RAST.CDS.4133 or ERR1022381.contigs.RAST.CDS.1038 or ERR1022381.contigs.RAST.CDS.4328 or ERR1022381.contigs.RAST.CDS.143 or ERR1022381.contigs.RAST.CDS.1059 or ERR1022381.contigs.RAST.CDS.4349 or ERR1022381.contigs.RAST.CDS.5770 or ERR1022381.contigs.RAST.CDS.4136 or ERR1022381.contigs.RAST.CDS.1035 or ERR1022381.contigs.RAST.CDS.4350 or ERR1022381.contigs.RAST.CDS.5238 or ERR1022381.contigs.RAST.CDS.1061 or ERR1022381.contigs.RAST.CDS.4326 or ERR1022381.contigs.RAST.CDS.146 or ERR1022381.contigs.RAST.CDS.4141. MetaNetX MNXR66739.
- ATP [cytoplasm] + Glycyl-L-glutamate [extracellular] + Water [cytoplasm] → ADP [cytoplasm] + Glycyl-L-glutamate [cytoplasm] + proton [cytoplasm] + hydrogenphosphate [cytoplasm]. Glycyl-L-glutamate transport via ABC system, encoded by ERR1022381.contigs.RAST.CDS.4327 or ERR1022381.contigs.RAST.CDS.1060 or ERR1022381.contigs.RAST.CDS.4348 or ERR1022381.contigs.RAST.CDS.4132 or ERR1022381.contigs.RAST.CDS.142 or ERR1022381.contigs.RAST.CDS.4142 or ERR1022381.contigs.RAST.CDS.1039 or ERR1022381.contigs.RAST.CDS.144 or ERR1022381.contigs.RAST.CDS.4144 or ERR1022381.contigs.RAST.CDS.4346 or ERR1022381.contigs.RAST.CDS.4133 or ERR1022381.contigs.RAST.CDS.4143 or ERR1022381.contigs.RAST.CDS.1038 or ERR1022381.contigs.RAST.CDS.4328 or ERR1022381.contigs.RAST.CDS.143 or ERR1022381.contigs.RAST.CDS.1059 or ERR1022381.contigs.RAST.CDS.4349 or ERR1022381.contigs.RAST.CDS.4136 or ERR1022381.contigs.RAST.CDS.5770 or ERR1022381.contigs.RAST.CDS.146 or ERR1022381.contigs.RAST.CDS.4141 or ERR1022381.contigs.RAST.CDS.5238 or ERR1022381.contigs.RAST.CDS.4350 or ERR1022381.contigs.RAST.CDS.4326 or ERR1022381.contigs.RAST.CDS.1061 or ERR1022381.contigs.RAST.CDS.1035. MetaNetX MNXR66729.
- Glycylleucine [extracellular] + proton [extracellular] → Glycylleucine [cytoplasm] + proton [cytoplasm]. Transport of Glycylleucine by the Apical Pept1 Amino Acid Transporters, encoded by ERR1022381.contigs.RAST.CDS.4132 or ERR1022381.contigs.RAST.CDS.4142 or ERR1022381.contigs.RAST.CDS.1039 or ERR1022381.contigs.RAST.CDS.142 or ERR1022381.contigs.RAST.CDS.4327 or ERR1022381.contigs.RAST.CDS.1060 or ERR1022381.contigs.RAST.CDS.4348 or ERR1022381.contigs.RAST.CDS.4346 or ERR1022381.contigs.RAST.CDS.144 or ERR1022381.contigs.RAST.CDS.4144 or ERR1022381.contigs.RAST.CDS.4349 or ERR1022381.contigs.RAST.CDS.1059 or ERR1022381.contigs.RAST.CDS.143 or ERR1022381.contigs.RAST.CDS.4328 or ERR1022381.contigs.RAST.CDS.1038 or ERR1022381.contigs.RAST.CDS.4143 or ERR1022381.contigs.RAST.CDS.4133 or ERR1022381.contigs.RAST.CDS.4136 or ERR1022381.contigs.RAST.CDS.5770 or ERR1022381.contigs.RAST.CDS.4141 or ERR1022381.contigs.RAST.CDS.146 or ERR1022381.contigs.RAST.CDS.4326 or ERR1022381.contigs.RAST.CDS.5238 or ERR1022381.contigs.RAST.CDS.4350 or ERR1022381.contigs.RAST.CDS.1061 or ERR1022381.contigs.RAST.CDS.1035. MetaNetX MNXR100350.

Subsystem: Transport, extracellular